MapMan bin: Protein biosynthesis > ribosome biogenesis > rRNA biosynthesis > post-transcriptional rRNA modification > pseudouridylation
Species: Prasinoderma coloniale
Database: MapMan bin assignment (PLAZA 5.0)
Identifier: 17.1.1.2.2
Parent bin: Protein biosynthesis > ribosome biogenesis > rRNA biosynthesis > post-transcriptional rRNA modification
Child terms with annotated genes: Protein biosynthesis > ribosome biogenesis > rRNA biosynthesis > post-transcriptional rRNA modification > pseudouridylation > H/ACA small nucleolar ribonucleoprotein (snoRNP) rRNA pseudouridylation complex (3); Protein biosynthesis > ribosome biogenesis > rRNA biosynthesis > post-transcriptional rRNA modification > pseudouridylation > rRNA pseudouridine synthase (RsuA) (1)

Protein biosynthesis > ribosome biogenesis > rRNA biosynthesis > post-transcriptional rRNA modification > pseudouridylation > H/ACA small nucleolar ribonucleoprotein (snoRNP) rRNA pseudouridylation complex (3):
PRCOL_00002782, PRCOL_00003441, PRCOL_00005119

Protein biosynthesis > ribosome biogenesis > rRNA biosynthesis > post-transcriptional rRNA modification > pseudouridylation > rRNA pseudouridine synthase (RsuA) (1):
- PRCOL_00004574
